Purine nucleoside salvage in Escherichia coli S88

Class: Purine metabolism. Proteins placed by automatic annotation (unreviewed entries).

Other members. Genes: xapA (ECS88_2596, B7MHR0)
